# Protein translocation > nucleus > nucleocytoplasmic transport > RAN GTPase cycle

Organism: Beta vulgaris subsp. vulgaris
Source: MapMan bin assignment (MapMan store resource 534)

Protein translocation > nucleus > nucleocytoplasmic transport > RAN GTPase cycle > GTPase (Ran) (2):
- bv2_043120_nnsx
- bv8_195220_apko

Protein translocation > nucleus > nucleocytoplasmic transport > RAN GTPase cycle > Ran-activating protein (Ran-GAP) (2):
bv8_184530_ytua, bv1_000990_npks

Protein translocation > nucleus > nucleocytoplasmic transport > RAN GTPase cycle > Ran-activation accessory protein (RanBP1) (2):
- bv5_102990_waok
- bv9_207190_tztk

Protein translocation > nucleus > nucleocytoplasmic transport > RAN GTPase cycle > RanGDP-specific nuclear import factor (NTF2) (3):
bv6_150590_kuew bv6_131420_diip bv8_200160_trnm

Identifier: 23.5.2.3
Parent bin: Protein translocation > nucleus > nucleocytoplasmic transport
Child terms with annotated genes: Protein translocation > nucleus > nucleocytoplasmic transport > RAN GTPase cycle > GTPase (Ran) (2); Protein translocation > nucleus > nucleocytoplasmic transport > RAN GTPase cycle > Ran-activating protein (Ran-GAP) (2); Protein translocation > nucleus > nucleocytoplasmic transport > RAN GTPase cycle > Ran-activation accessory protein (RanBP1) (2); Protein translocation > nucleus > nucleocytoplasmic transport > RAN GTPase cycle > RanGDP-specific nuclear import factor (NTF2) (3)
